Purine catabolism in Rhizobium leguminosarum bv phaseoli CCGM1
Subsystem of AGORA2 Rhizobium leguminosarum bv phaseoli CCGM1, a genome-scale metabolic model of Rhizobium leguminosarum bv phaseoli CCGM1, version 2.01. It holds 14 reactions and 16 genes.

1. 5aizc decarboxylase, EC 4.1.1.21
   5-amino-1-(5-phospho-D-ribosyl)imidazole-4-carboxylate + H+ → 5-amino-1-(5-phospho-D-ribosyl)imidazole + CO2  (cytosol)
   Genes: (RLPCCGM1_RS13385 and RLPCCGM1_RS13380) or RLPCCGM1_RS13385 or RLPCCGM1_RS13380

2. Adenosine Deaminase, EC 3.5.4.4
   Adenosine + H2O + H+ → Inosine + Ammonium  (cytosol)
   Genes: RLPCCGM1_RS17770

3. Purine-Nucleoside Phosphorylase (Inosine), EC 2.4.2.1, 2.4.2.15
   Inosine + phosphate ⇌ Hypoxanthine + alpha-D-Ribose 1-phosphate  (cytosol)
   Genes: RLPCCGM1_RS17745 or RLPCCGM1_RS21065

4. Purine-Nucleoside Phosphorylase (Deoxyinosine), EC 2.4.2.1, 2.4.2.4
   Deoxyinosine + phosphate ⇌ 2-Deoxy-D-ribose 1-phosphate + Hypoxanthine  (cytosol)
   Genes: RLPCCGM1_RS21065 or RLPCCGM1_RS17745

5. Purine-Nucleoside Phosphorylase (Deoxyadenosine), EC 2.4.2.1
   2-deoxyadenosine + phosphate ⇌ 2-Deoxy-D-ribose 1-phosphate + Adenine  (cytosol)
   Genes: RLPCCGM1_RS17745 or RLPCCGM1_RS21065

6. Purine-Nucleoside Phosphorylase (Deoxyguanosine), EC 2.4.2.1, 2.4.2.4
   Deoxyguanosine + phosphate ⇌ 2-Deoxy-D-ribose 1-phosphate + Guanine  (cytosol)
   Genes: RLPCCGM1_RS17745 or RLPCCGM1_RS21065

7. Guanine Deaminase, EC 3.5.4.3
   Guanine + H2O + H+ → Ammonium + Xanthine  (cytosol)
   Genes: RLPCCGM1_RS11355

8. Xanthine phosphoribosyltransferase, reversible, EC 2.4.2.22, 2.4.2.8
   Diphosphate + Xanthosine 5-phosphate ⇌ 5-Phospho-alpha-D-ribose 1-diphosphate + Xanthine  (cytosol)
   Genes: RLPCCGM1_RS14775 or RLPCCGM1_RS03430

9. Xanthine:NAD+ Oxidoreductase, EC 1.17.1.4
   H2O + NAD+ + Xanthine → H+ + NADH + Urate  (cytosol)
   Genes: RLPCCGM1_RS11315 and RLPCCGM1_RS11310 and RLPCCGM1_RS11310

10. Purine-Nucleoside Phosphorylase (Guanosine), EC 2.4.2.1, 2.4.2.15
   Guanosine + phosphate ⇌ Guanine + alpha-D-Ribose 1-phosphate  (cytosol)
   Genes: RLPCCGM1_RS17745 or RLPCCGM1_RS21065

11. adenosine hydrolase, EC 3.2.2.8
   Adenosine + H2O → Adenine + D-ribose  (cytosol)
   Genes: RLPCCGM1_RS18545 or RLPCCGM1_RS12815 or RLPCCGM1_RS07865

12. allantoinase, EC 3.5.2.5
   Allantoin + H2O → allantoate + H+  (cytosol)
   Genes: RLPCCGM1_RS18470

13. (S)(+)-Allantoin racemase
   Allantoin ⇌ (R)-Allantoin  (cytosol)
   Genes: RLPCCGM1_RS10070

14. 5-Nucleotidase (IMP), EC 3.1.3.5, 3.1.3.99
   H2O + IMP → Inosine + phosphate  (cytosol)
   Genes: RLPCCGM1_RS13515

Genes: RLPCCGM1_RS13385, RLPCCGM1_RS13380, RLPCCGM1_RS17770, RLPCCGM1_RS18545, RLPCCGM1_RS12815, RLPCCGM1_RS07865, RLPCCGM1_RS18470, RLPCCGM1_RS10070, RLPCCGM1_RS11355, RLPCCGM1_RS13515, RLPCCGM1_RS17745, RLPCCGM1_RS21065, RLPCCGM1_RS14775, RLPCCGM1_RS03430, RLPCCGM1_RS11315, RLPCCGM1_RS11310